Organism: Zoysia japonica ssp. nagirizaki
Source: MapMan bin assignment (PLAZA 5.0)

4,6-dehydratase (1):
Zjn_sc00200.1.g00370.1.sm.mk

Synthase (3):
Zjn_sc00008.1.g03790.1.am.mk, Zjn_sc00008.1.g03800.1.am.mk, Zjn_sc00069.1.g00180.1.am.mkhc

MapMan bin: Carbohydrate metabolism > nucleotide sugar biosynthesis > GDP-L-fucose biosynthesis > de novo biosynthesis
Identifier: 3.13.2.1
Parent bin: Carbohydrate metabolism > nucleotide sugar biosynthesis > GDP-L-fucose biosynthesis
Child terms with annotated genes: Carbohydrate metabolism > nucleotide sugar biosynthesis > GDP-L-fucose biosynthesis > de novo biosynthesis > GDP-D-mannose 4,6-dehydratase (MUR1) (1); Carbohydrate metabolism > nucleotide sugar biosynthesis > GDP-L-fucose biosynthesis > de novo biosynthesis > GDP-L-fucose synthase (3)
